Acetoin degradation in Candidatus Vecturithrix granuli

Class: Ketone degradation. Proteins placed by automatic annotation (unreviewed entries).

Other members. Genes: U27_04604 (A0A081BZ82)
